Clusters of the STRING functional association network
Organism: Anopheles epiroticus

Transport of the SLBP independent Mature mRNA, and Nuclear transport factor 2 (NTF2) domain: A0A182NZD0 (TPR_MLP1_2 domain-containing protein); A0A182P085 (Uncharacterized protein); A0A182P0B8 (Uncharacterized protein); A0A182P0B9 (GRIP domain-containing protein); A0A182P4A5 (RRM Nup35-type domain-containing protein); A0A182P4G9 (Uncharacterized protein); A0A182P4S0 (Uncharacterized protein); A0A182P4T2 (Uncharacterized protein); A0A182P7J8 (Uncharacterized protein); A0A182P9M9 (Uncharacterized protein); A0A182PA24 (Peptidase S59 domain-containing protein); A0A182PAR4 (Uncharacterized protein); A0A182PCE7 (Uncharacterized protein); A0A182PCL2 (NTF2 domain-containing protein); A0A182PFW3 (NTF2 domain-containing protein); A0A182PHJ0 (Uncharacterized protein); A0A182PJ31 (Uncharacterized protein); A0A182PJ32 (Uncharacterized protein); A0A182PJD9 (Nuclear pore complex protein Nup85); A0A182PJE8 (WD_REPEATS_REGION domain-containing protein); A0A182PKA1 (Uncharacterized protein); A0A182PKK0 (Uncharacterized protein); A0A182PKT2 (Uncharacterized protein); A0A182PMN0 (Uncharacterized protein); A0A182PN06 (Nuclear pore protein); A0A182PN52 (WD_REPEATS_REGION domain-containing protein); A0A182PNT8 (Uncharacterized protein); A0A182PQS3 (Uncharacterized protein); A0A182PSF0 (Uncharacterized protein); A0A182PSM0 (Nuclear pore complex protein); A0A182PU39 (Nsp1_C domain-containing protein); A0A182PUH6 (Uncharacterized protein); A0A182PVN3 (Uncharacterized protein); A0A182PVN4 (Uncharacterized protein); A0A182PVT8 (RanBD1 domain-containing protein); A0A182PW11 (Uncharacterized protein); A0A240PKC2 (Uncharacterized protein)
Transport of the SLBP independent Mature mRNA: A0A182NZD0 (TPR_MLP1_2 domain-containing protein); A0A182P085 (Uncharacterized protein); A0A182P0B8 (Uncharacterized protein); A0A182P0B9 (GRIP domain-containing protein); A0A182P4A5 (RRM Nup35-type domain-containing protein); A0A182P4S0 (Uncharacterized protein); A0A182P4T2 (Uncharacterized protein); A0A182P7J8 (Uncharacterized protein); A0A182P9M9 (Uncharacterized protein); A0A182PA24 (Peptidase S59 domain-containing protein); A0A182PAR4 (Uncharacterized protein); A0A182PCE7 (Uncharacterized protein); A0A182PJ31 (Uncharacterized protein); A0A182PJD9 (Nuclear pore complex protein Nup85); A0A182PJE8 (WD_REPEATS_REGION domain-containing protein); A0A182PKA1 (Uncharacterized protein); A0A182PKT2 (Uncharacterized protein); A0A182PMN0 (Uncharacterized protein); A0A182PN06 (Nuclear pore protein); A0A182PN52 (WD_REPEATS_REGION domain-containing protein); A0A182PNT8 (Uncharacterized protein); A0A182PQS3 (Uncharacterized protein); A0A182PSF0 (Uncharacterized protein); A0A182PSM0 (Nuclear pore complex protein); A0A182PU39 (Nsp1_C domain-containing protein); A0A182PUH6 (Uncharacterized protein); A0A182PVN3 (Uncharacterized protein); A0A182PVN4 (Uncharacterized protein); A0A182PVT8 (RanBD1 domain-containing protein); A0A182PW11 (Uncharacterized protein); A0A240PKC2 (Uncharacterized protein)
Transport of the SLBP independent Mature mRNA: A0A182NZD0 (TPR_MLP1_2 domain-containing protein); A0A182P085 (Uncharacterized protein); A0A182P4A5 (RRM Nup35-type domain-containing protein); A0A182P4S0 (Uncharacterized protein); A0A182P4T2 (Uncharacterized protein); A0A182P7J8 (Uncharacterized protein); A0A182P9M9 (Uncharacterized protein); A0A182PA24 (Peptidase S59 domain-containing protein); A0A182PCE7 (Uncharacterized protein); A0A182PJ31 (Uncharacterized protein); A0A182PJD9 (Nuclear pore complex protein Nup85); A0A182PJE8 (WD_REPEATS_REGION domain-containing protein); A0A182PKT2 (Uncharacterized protein); A0A182PMN0 (Uncharacterized protein); A0A182PN06 (Nuclear pore protein); A0A182PN52 (WD_REPEATS_REGION domain-containing protein); A0A182PNT8 (Uncharacterized protein); A0A182PQS3 (Uncharacterized protein); A0A182PSF0 (Uncharacterized protein); A0A182PSM0 (Nuclear pore complex protein); A0A182PU39 (Nsp1_C domain-containing protein); A0A182PUH6 (Uncharacterized protein); A0A182PVN3 (Uncharacterized protein); A0A182PVN4 (Uncharacterized protein); A0A182PVT8 (RanBD1 domain-containing protein); A0A182PW11 (Uncharacterized protein)
Transport of the SLBP independent Mature mRNA: A0A182P085 (Uncharacterized protein); A0A182P4A5 (RRM Nup35-type domain-containing protein); A0A182P4S0 (Uncharacterized protein); A0A182P4T2 (Uncharacterized protein); A0A182P7J8 (Uncharacterized protein); A0A182P9M9 (Uncharacterized protein); A0A182PCE7 (Uncharacterized protein); A0A182PJD9 (Nuclear pore complex protein Nup85); A0A182PKT2 (Uncharacterized protein); A0A182PMN0 (Uncharacterized protein); A0A182PN06 (Nuclear pore protein); A0A182PN52 (WD_REPEATS_REGION domain-containing protein); A0A182PQS3 (Uncharacterized protein); A0A182PSF0 (Uncharacterized protein); A0A182PSM0 (Nuclear pore complex protein); A0A182PU39 (Nsp1_C domain-containing protein); A0A182PUH6 (Uncharacterized protein); A0A182PVN3 (Uncharacterized protein)
Structural constituent of nuclear pore: A0A182P085 (Uncharacterized protein); A0A182P4S0 (Uncharacterized protein); A0A182P4T2 (Uncharacterized protein); A0A182P7J8 (Uncharacterized protein); A0A182P9M9 (Uncharacterized protein); A0A182PJD9 (Nuclear pore complex protein Nup85); A0A182PMN0 (Uncharacterized protein); A0A182PN06 (Nuclear pore protein); A0A182PSM0 (Nuclear pore complex protein); A0A182PU39 (Nsp1_C domain-containing protein)
Protein localization to nuclear inner membrane, and Regulation of Glucokinase by Glucokinase Regulatory Protein: A0A182P4S0 (Uncharacterized protein); A0A182P9M9 (Uncharacterized protein); A0A182PMN0 (Uncharacterized protein); A0A182PN06 (Nuclear pore protein); A0A182PU39 (Nsp1_C domain-containing protein)
Nuclear pore nuclear basket, and Nuclear pore inner ring: A0A182P4A5 (RRM Nup35-type domain-containing protein); A0A182PCE7 (Uncharacterized protein); A0A182PN52 (WD_REPEATS_REGION domain-containing protein); A0A182PQS3 (Uncharacterized protein); A0A182PSF0 (Uncharacterized protein)
Nuclear pore complex protein, and Ran-binding domain: A0A182PA24 (Peptidase S59 domain-containing protein); A0A182PJE8 (WD_REPEATS_REGION domain-containing protein); A0A182PNT8 (Uncharacterized protein); A0A182PVT8 (RanBD1 domain-containing protein); A0A182PW11 (Uncharacterized protein)
Protein export from nucleus, and NLS-bearing protein import into nucleus: A0A182P7A8 (Uncharacterized protein); A0A182PA01 (GTP-binding nuclear protein); A0A182PCP0 (RanGAP1_C domain-containing protein); A0A182PG28 (Importin N-terminal domain-containing protein); A0A182PG37 (Importin N-terminal domain-containing protein); A0A182PKE2 (Uncharacterized protein); A0A182PKP1 (Uncharacterized protein); A0A182PL32 (Uncharacterized protein); A0A182PM17 (Importin N-terminal domain-containing protein); A0A182PMH0 (Snurportin1 domain-containing protein); A0A182PRR2 (Importin subunit alpha)
Mixed, incl. Pore complex assembly, and snRNA transport: A0A182PA01 (GTP-binding nuclear protein); A0A182PCP0 (RanGAP1_C domain-containing protein); A0A182PG28 (Importin N-terminal domain-containing protein); A0A182PG37 (Importin N-terminal domain-containing protein); A0A182PKP1 (Uncharacterized protein); A0A182PMH0 (Snurportin1 domain-containing protein)
Mixed, incl. Atypical Arm repeat, and Chromatin silencing complex: A0A182P2N0 (Ribosomal RNA-processing protein 8); A0A182PAU4 (Uncharacterized protein); A0A182PJ97 (C2H2-type domain-containing protein); A0A182PJV8 (Importin subunit alpha); A0A182PRE2 (Uncharacterized protein); A0A182PTK7 (Importin subunit alpha)
Exportin 4/7-like, and Exportin 1-like protein: A0A182P6N8 (Importin N-terminal domain-containing protein); A0A182PB27 (Importin N-terminal domain-containing protein); A0A182PHX2 (Importin N-terminal domain-containing protein); A0A182PP18 (Importin N-terminal domain-containing protein); A0A182PT57 (Uncharacterized protein)
Mixed, incl. Cul4-RING E3 ubiquitin ligase complex, and Ski complex: A0A182NZL4 (Uncharacterized protein); A0A182P0E6 (WD_REPEATS_REGION domain-containing protein); A0A182P3K5 (WD_REPEATS_REGION domain-containing protein); A0A182P4F5 (CULLIN_2 domain-containing protein); A0A182P4Y5 (DDA1 domain-containing protein); A0A182P7J4 (WD_REPEATS_REGION domain-containing protein); A0A182P8N9 (Uncharacterized protein); A0A182PAF4 (CPSF_A domain-containing protein); A0A182PAG3 (Uncharacterized protein); A0A182PEQ2 (WD_REPEATS_REGION domain-containing protein); A0A182PHG7 (Uncharacterized protein); A0A182PIB7 (Uncharacterized protein); A0A182PM82 (WD_REPEATS_REGION domain-containing protein); A0A182PNC9 (Uncharacterized protein); A0A182PPW2 (Uncharacterized protein); A0A182PS31 (Uncharacterized protein); A0A182PUM3 (WD_REPEATS_REGION domain-containing protein); A0A3F2YWK8 (WD_REPEATS_REGION domain-containing protein)
Cul4-RING E3 ubiquitin ligase complex, and CPSF A subunit region: A0A182P0E6 (WD_REPEATS_REGION domain-containing protein); A0A182P4F5 (CULLIN_2 domain-containing protein); A0A182P4Y5 (DDA1 domain-containing protein); A0A182P7J4 (WD_REPEATS_REGION domain-containing protein); A0A182P8N9 (Uncharacterized protein); A0A182PAF4 (CPSF_A domain-containing protein); A0A182PEQ2 (WD_REPEATS_REGION domain-containing protein); A0A182PPW2 (Uncharacterized protein); A0A182PS31 (Uncharacterized protein); A0A3F2YWK8 (WD_REPEATS_REGION domain-containing protein)
Mixed, incl. glucose-6-phosphatase activity, and CPSF A subunit region: A0A182P0E6 (WD_REPEATS_REGION domain-containing protein); A0A182P4F5 (CULLIN_2 domain-containing protein); A0A182P4Y5 (DDA1 domain-containing protein); A0A182PAF4 (CPSF_A domain-containing protein); A0A3F2YWK8 (WD_REPEATS_REGION domain-containing protein)
Ski complex, and Modified RING finger domain: A0A182NZL4 (Uncharacterized protein); A0A182P3K5 (WD_REPEATS_REGION domain-containing protein); A0A182PAG3 (Uncharacterized protein); A0A182PHG7 (Uncharacterized protein); A0A182PIB7 (Uncharacterized protein)
Mixed, incl. Fork head domain conserved site 2, and Sir2 family: A0A182P1A0 (Uncharacterized protein); A0A182P4B3 (Fork-head domain-containing protein); A0A182P646 (Fam20C domain-containing protein); A0A182P6E6 (Fork-head domain-containing protein); A0A182P6L3 (Deacetylase sirtuin-type domain-containing protein); A0A182P7A2 (NAD-dependent protein deacylase); A0A182P7C0 (PEHE domain-containing protein); A0A182P7U9 (Fork-head domain-containing protein); A0A182PBB3 (Fibrinogen C-terminal domain-containing protein); A0A182PCE4 (Kazal-like domain-containing protein); A0A182PCE5 (Uncharacterized protein); A0A182PD42 (Fibrinogen C-terminal domain-containing protein); A0A182PD43 (Uncharacterized protein); A0A182PE93 (PWWP domain-containing protein); A0A182PEW4 (Fork-head domain-containing protein); A0A182PFL3 (Uncharacterized protein); A0A182PFT7 (Fork-head domain-containing protein); A0A182PFY0 (Uncharacterized protein); A0A182PGN2 (Uncharacterized protein); A0A182PHJ1 (Uncharacterized protein); A0A182PHR8 (Uncharacterized protein); A0A182PJX4 (TPR_REGION domain-containing protein); A0A182PJX5 (TPR_REGION domain-containing protein); A0A182PK94 (Uncharacterized protein); A0A182PK97 (Fibrinogen C-terminal domain-containing protein); A0A182PKR9 (Fork-head domain-containing protein); A0A182PM71 (Glyco_18 domain-containing protein); A0A182PP09 (Uncharacterized protein); A0A182PP92 (Uncharacterized protein); A0A182PPL7 (Fork-head domain-containing protein); A0A182PQ68 (TGF_BETA_2 domain-containing protein); A0A182PQE5 (Sulfhydryl oxidase); A0A182PQN4 (Fibrinogen C-terminal domain-containing protein); A0A182PQN5 (Uncharacterized protein); A0A182PQN6 (Uncharacterized protein); A0A182PQN7 (Uncharacterized protein); A0A182PRH9 (Fork-head domain-containing protein); A0A182PRJ6 (WD_REPEATS_REGION domain-containing protein); A0A182PRV5 (Deacetylase sirtuin-type domain-containing protein); A0A182PUF1 (Uncharacterized protein); A0A182PYY1 (Uncharacterized protein); A0A240PPS8 (Deacetylase sirtuin-type domain-containing protein)
Mixed, incl. Sir2 family, and Fork head domain conserved site 2: A0A182P1A0 (Uncharacterized protein); A0A182P646 (Fam20C domain-containing protein); A0A182P6E6 (Fork-head domain-containing protein); A0A182P6L3 (Deacetylase sirtuin-type domain-containing protein); A0A182P7A2 (NAD-dependent protein deacylase); A0A182P7U9 (Fork-head domain-containing protein); A0A182PCE4 (Kazal-like domain-containing protein); A0A182PCE5 (Uncharacterized protein); A0A182PEW4 (Fork-head domain-containing protein); A0A182PFT7 (Fork-head domain-containing protein); A0A182PFY0 (Uncharacterized protein); A0A182PGN2 (Uncharacterized protein); A0A182PHJ1 (Uncharacterized protein); A0A182PKR9 (Fork-head domain-containing protein); A0A182PM71 (Glyco_18 domain-containing protein); A0A182PQ68 (TGF_BETA_2 domain-containing protein); A0A182PRH9 (Fork-head domain-containing protein); A0A182PRV5 (Deacetylase sirtuin-type domain-containing protein); A0A182PYY1 (Uncharacterized protein); A0A240PPS8 (Deacetylase sirtuin-type domain-containing protein)
Mixed, incl. Activin binding, and Forkhead box protein N2-4-like: A0A182P646 (Fam20C domain-containing protein); A0A182PCE4 (Kazal-like domain-containing protein); A0A182PCE5 (Uncharacterized protein); A0A182PKR9 (Fork-head domain-containing protein); A0A182PQ68 (TGF_BETA_2 domain-containing protein); A0A182PRH9 (Fork-head domain-containing protein)
Mixed, incl. Sir2 family, and Nuclear envelope lumen: A0A182P6L3 (Deacetylase sirtuin-type domain-containing protein); A0A182P7A2 (NAD-dependent protein deacylase); A0A182P7U9 (Fork-head domain-containing protein); A0A182PFT7 (Fork-head domain-containing protein); A0A182PFY0 (Uncharacterized protein); A0A182PGN2 (Uncharacterized protein); A0A182PM71 (Glyco_18 domain-containing protein); A0A182PRV5 (Deacetylase sirtuin-type domain-containing protein); A0A182PYY1 (Uncharacterized protein); A0A240PPS8 (Deacetylase sirtuin-type domain-containing protein)
Sir2 family: A0A182P6L3 (Deacetylase sirtuin-type domain-containing protein); A0A182P7A2 (NAD-dependent protein deacylase); A0A182PFY0 (Uncharacterized protein); A0A182PRV5 (Deacetylase sirtuin-type domain-containing protein); A0A240PPS8 (Deacetylase sirtuin-type domain-containing protein)
Mixed, incl. NSL complex, and UDP-N-acetylglucosamine--peptide N-acetylglucosaminyltransferase 110kDa subunit: A0A182P7C0 (PEHE domain-containing protein); A0A182PBB3 (Fibrinogen C-terminal domain-containing protein); A0A182PD42 (Fibrinogen C-terminal domain-containing protein); A0A182PD43 (Uncharacterized protein); A0A182PE93 (PWWP domain-containing protein); A0A182PHR8 (Uncharacterized protein); A0A182PJX4 (TPR_REGION domain-containing protein); A0A182PJX5 (TPR_REGION domain-containing protein); A0A182PK94 (Uncharacterized protein); A0A182PK97 (Fibrinogen C-terminal domain-containing protein); A0A182PP09 (Uncharacterized protein); A0A182PP92 (Uncharacterized protein); A0A182PPL7 (Fork-head domain-containing protein); A0A182PQN4 (Fibrinogen C-terminal domain-containing protein); A0A182PQN5 (Uncharacterized protein); A0A182PQN6 (Uncharacterized protein); A0A182PQN7 (Uncharacterized protein); A0A182PRJ6 (WD_REPEATS_REGION domain-containing protein); A0A182PUF1 (Uncharacterized protein)
Mixed, incl. NSL complex, and UDP-N-acetylglucosamine--peptide N-acetylglucosaminyltransferase 110kDa subunit: A0A182P7C0 (PEHE domain-containing protein); A0A182PD42 (Fibrinogen C-terminal domain-containing protein); A0A182PD43 (Uncharacterized protein); A0A182PE93 (PWWP domain-containing protein); A0A182PHR8 (Uncharacterized protein); A0A182PJX4 (TPR_REGION domain-containing protein); A0A182PJX5 (TPR_REGION domain-containing protein); A0A182PK94 (Uncharacterized protein); A0A182PP09 (Uncharacterized protein); A0A182PP92 (Uncharacterized protein); A0A182PPL7 (Fork-head domain-containing protein); A0A182PRJ6 (WD_REPEATS_REGION domain-containing protein); A0A182PUF1 (Uncharacterized protein)
NSL complex, and UDP-N-acetylglucosamine--peptide N-acetylglucosaminyltransferase 110kDa subunit: A0A182P7C0 (PEHE domain-containing protein); A0A182PHR8 (Uncharacterized protein); A0A182PJX4 (TPR_REGION domain-containing protein); A0A182PP09 (Uncharacterized protein); A0A182PP92 (Uncharacterized protein); A0A182PRJ6 (WD_REPEATS_REGION domain-containing protein)
Mixed, incl. Zinc finger, SIAH-type, and Sperm DNA decondensation: A0A182P0B5 (Uncharacterized protein); A0A182P5D0 (Uncharacterized protein); A0A182P7X9 (C2H2-type domain-containing protein); A0A182P7Y1 (BTB domain-containing protein); A0A182PDT4 (E3 ubiquitin-protein ligase); A0A182PKF4 (E3 ubiquitin-protein ligase); A0A182PLL6 (Uncharacterized protein); A0A182PLL7 (Uncharacterized protein); A0A182PNB7 (Uncharacterized protein); A0A182PR23 (E3 ubiquitin-protein ligase)
Enteroendocrine cell differentiation, and Sperm DNA decondensation: A0A182P0B5 (Uncharacterized protein); A0A182P5D0 (Uncharacterized protein); A0A182P7X9 (C2H2-type domain-containing protein); A0A182PLL6 (Uncharacterized protein); A0A182PLL7 (Uncharacterized protein)
The ELM2 (Egl-27 and MTA1 homology 2) domain is a small domain of unknown function. It is found in the MTA1 protein that is part of the NuRD complex PUBMED:10226007. The domain is usually found to the N terminus of a myb-like DNA binding domain SANT ..., and Histone deacetylase complex: A0A182PBA7 (Uncharacterized protein); A0A182PMG9 (DNTTIP1_dimer domain-containing protein); A0A182PRH6 (Uncharacterized protein); A0A182PSA4 (Uncharacterized protein); A0A182PSA5 (Uncharacterized protein)
Mixed, incl. Sweet taste receptor activity, and Response to carbon dioxide: A0A182P6Z8 (Odorant receptor); A0A182P8L7 (Odorant receptor); A0A182PC38 (Odorant receptor); A0A182PC41 (Gustatory receptor); A0A182PDB2 (Odorant receptor 11); A0A182PEU2 (Gustatory receptor); A0A182PKS2 (Odorant receptor); A0A182PW40 (Gustatory receptor); A0A182PYX3 (Gustatory receptor); A0A182PZ31 (Gustatory receptor); A0A182PZ86 (Gustatory receptor); A0A182PZ90 (Gustatory receptor)
Mixed, incl. Response to carbon dioxide, and Detection of pheromone: A0A182P6Z8 (Odorant receptor); A0A182PC38 (Odorant receptor); A0A182PC41 (Gustatory receptor); A0A182PDB2 (Odorant receptor 11); A0A182PW40 (Gustatory receptor); A0A182PZ31 (Gustatory receptor)
Dynein complex, and COPI-independent Golgi-to-ER retrograde traffic: A0A182NZV3 (Dynein light intermediate chain); A0A182P0L2 (Uncharacterized protein); A0A182P1D4 (TGF_BETA_2 domain-containing protein); A0A182P1X5 (Uncharacterized protein); A0A182P2B2 (Uncharacterized protein); A0A182P367 (Uncharacterized protein); A0A182P3H7 (Uncharacterized protein); A0A182P461 (Uncharacterized protein); A0A182P467 (Uncharacterized protein); A0A182P4S9 (Uncharacterized protein); A0A182P4Z1 (Lissencephaly-1 homolog); A0A182P523 (Uncharacterized protein); A0A182P783 (Uncharacterized protein); A0A182P8C0 (Uncharacterized protein); A0A182P8K1 (WD_REPEATS_REGION domain-containing protein); A0A182P9E4 (Uncharacterized protein); A0A182P9H6 (Uncharacterized protein); A0A182P9Y1 (Uncharacterized protein); A0A182PB30 (Uncharacterized protein); A0A182PB45 (Uncharacterized protein); A0A182PC76 (Uncharacterized protein); A0A182PCI5 (Uncharacterized protein); A0A182PCJ2 (Uncharacterized protein); A0A182PCW5 (Dynein light chain roadblock); A0A182PDR9 (F-actin-capping protein subunit alpha); A0A182PDU3 (CS domain-containing protein); A0A182PE50 (Uncharacterized protein); A0A182PGH9 (Uncharacterized protein); A0A182PGJ2 (Uncharacterized protein); A0A182PIC7 (Uncharacterized protein); A0A182PIK7 (Uncharacterized protein); A0A182PIP3 (Dynein light chain); A0A182PJU5 (WD_REPEATS_REGION domain-containing protein); A0A182PKK7 (Uncharacterized protein); A0A182PKP5 (CAP-Gly domain-containing protein); A0A182PKY4 (Uncharacterized protein); A0A182PL01 (SGNH_hydro domain-containing protein); A0A182PL25 (Uncharacterized protein); A0A182PL64 (WD_REPEATS_REGION domain-containing protein); A0A182PL65 (WD_REPEATS_REGION domain-containing protein); A0A182PMA2 (F-actin-capping protein subunit beta); A0A182PND9 (Uncharacterized protein); A0A182PNG8 (Uncharacterized protein); A0A182PPC7 (Dynein light intermediate chain); A0A182PRG3 (Uncharacterized protein); A0A182PRK2 (Uncharacterized protein); A0A182PSF9 (Dynein light chain); A0A182PSL0 (Uncharacterized protein); A0A182PTB4 (Uncharacterized protein); A0A182PTE4 (NUDE_C domain-containing protein); A0A182PTL3 (Uncharacterized protein); A0A182PVS5 (Uncharacterized protein); A0A182PVU0 (DHC_N2 domain-containing protein); A0A182PZA0 (Uncharacterized protein)
Dynein complex, and Dynactin complex: A0A182NZV3 (Dynein light intermediate chain); A0A182P0L2 (Uncharacterized protein); A0A182P1D4 (TGF_BETA_2 domain-containing protein); A0A182P1X5 (Uncharacterized protein); A0A182P2B2 (Uncharacterized protein); A0A182P367 (Uncharacterized protein); A0A182P3H7 (Uncharacterized protein); A0A182P461 (Uncharacterized protein); A0A182P467 (Uncharacterized protein); A0A182P4S9 (Uncharacterized protein); A0A182P523 (Uncharacterized protein); A0A182P783 (Uncharacterized protein); A0A182P8C0 (Uncharacterized protein); A0A182P8K1 (WD_REPEATS_REGION domain-containing protein); A0A182P9E4 (Uncharacterized protein); A0A182P9H6 (Uncharacterized protein); A0A182P9Y1 (Uncharacterized protein); A0A182PB30 (Uncharacterized protein); A0A182PB45 (Uncharacterized protein); A0A182PC76 (Uncharacterized protein); A0A182PCI5 (Uncharacterized protein); A0A182PCJ2 (Uncharacterized protein); A0A182PCW5 (Dynein light chain roadblock); A0A182PDR9 (F-actin-capping protein subunit alpha); A0A182PGH9 (Uncharacterized protein); A0A182PGJ2 (Uncharacterized protein); A0A182PIC7 (Uncharacterized protein); A0A182PIK7 (Uncharacterized protein); A0A182PIP3 (Dynein light chain); A0A182PJU5 (WD_REPEATS_REGION domain-containing protein); A0A182PKK7 (Uncharacterized protein); A0A182PKP5 (CAP-Gly domain-containing protein); A0A182PKY4 (Uncharacterized protein); A0A182PL25 (Uncharacterized protein); A0A182PL64 (WD_REPEATS_REGION domain-containing protein); A0A182PL65 (WD_REPEATS_REGION domain-containing protein); A0A182PMA2 (F-actin-capping protein subunit beta); A0A182PND9 (Uncharacterized protein); A0A182PNG8 (Uncharacterized protein); A0A182PPC7 (Dynein light intermediate chain); A0A182PRG3 (Uncharacterized protein); A0A182PRK2 (Uncharacterized protein); A0A182PSF9 (Dynein light chain); A0A182PSL0 (Uncharacterized protein); A0A182PTB4 (Uncharacterized protein); A0A182PVS5 (Uncharacterized protein); A0A182PVU0 (DHC_N2 domain-containing protein); A0A182PZA0 (Uncharacterized protein)
COPI-independent Golgi-to-ER retrograde traffic, and Hydrolytic ATP binding site of dynein motor region: A0A182NZV3 (Dynein light intermediate chain); A0A182P1D4 (TGF_BETA_2 domain-containing protein); A0A182P1X5 (Uncharacterized protein); A0A182P3H7 (Uncharacterized protein); A0A182P461 (Uncharacterized protein); A0A182P4S9 (Uncharacterized protein); A0A182P523 (Uncharacterized protein); A0A182P8C0 (Uncharacterized protein); A0A182P8K1 (WD_REPEATS_REGION domain-containing protein); A0A182PC76 (Uncharacterized protein); A0A182PCW5 (Dynein light chain roadblock); A0A182PGH9 (Uncharacterized protein); A0A182PIK7 (Uncharacterized protein); A0A182PJU5 (WD_REPEATS_REGION domain-containing protein); A0A182PKP5 (CAP-Gly domain-containing protein); A0A182PKY4 (Uncharacterized protein); A0A182PL25 (Uncharacterized protein); A0A182PND9 (Uncharacterized protein); A0A182PPC7 (Dynein light intermediate chain); A0A182PRG3 (Uncharacterized protein); A0A182PRK2 (Uncharacterized protein); A0A182PSF9 (Dynein light chain); A0A182PSL0 (Uncharacterized protein); A0A182PVS5 (Uncharacterized protein); A0A182PVU0 (DHC_N2 domain-containing protein); A0A182PZA0 (Uncharacterized protein)
HSP90 chaperone cycle for steroid hormone receptors (SHR) in the presence of ligand, and Dynein heavy chain, tail: A0A182NZV3 (Dynein light intermediate chain); A0A182P1D4 (TGF_BETA_2 domain-containing protein); A0A182P1X5 (Uncharacterized protein); A0A182P3H7 (Uncharacterized protein); A0A182P4S9 (Uncharacterized protein); A0A182P523 (Uncharacterized protein); A0A182P8K1 (WD_REPEATS_REGION domain-containing protein); A0A182PC76 (Uncharacterized protein); A0A182PCW5 (Dynein light chain roadblock); A0A182PIK7 (Uncharacterized protein); A0A182PJU5 (WD_REPEATS_REGION domain-containing protein); A0A182PKP5 (CAP-Gly domain-containing protein); A0A182PL25 (Uncharacterized protein); A0A182PND9 (Uncharacterized protein); A0A182PPC7 (Dynein light intermediate chain); A0A182PRG3 (Uncharacterized protein); A0A182PRK2 (Uncharacterized protein); A0A182PSF9 (Dynein light chain); A0A182PSL0 (Uncharacterized protein); A0A182PVS5 (Uncharacterized protein); A0A182PZA0 (Uncharacterized protein)
